Quorum sensing - Mixta hanseatica
KEGG pathway mhan02024
Organism: Mixta hanseatica (Prokaryotes > Bacteria > Enterobacteria > Mixta)
Projected from a reference pathway through KEGG orthologs, so not all of it need apply to this organism.
Class: Cellular Processes > Cellular community - prokaryotes

Quorum sensing (QS) is a regulatory system that allows bacteria to share information about cell density and adjust gene expression accordingly. All QS bacteria produce and release chemical signal molecules called autoinducers (AIs) that increase in concentration as a function of cell density. The most commonly studied AIs belong to one of the following three categories: acylated homoserine lactones, also referred to as AI-1, used by Gram-negative bacteria; peptide signals, used by Gram-positive bacteria; and AI-2, used by both Gram-negative and Gram-positive bacteria. QS can be divided into at least 4 steps: production of AIs by the bacterial cell; release of AIs, either actively or passively, into the surrounding environment; recognition of AIs by specific receptors; and leading to changes in gene regulation once they exceed a threshold concentration. The processes controlled by QS include virulence, competence, conjugation, antibiotic production, motility, sporulation, and biofilm formation.

[Interactions and regulation (reference wiring, genes placed by orthology)]
  qseC activates K6958_20100 [qseB], kdpE and glrR by phosphorylation.
  K6958_20100 [qseB] induces expression of flhD and flhC.
  K6958_15255 [glrK] activates glrR by phosphorylation.
  luxS is linked to R-THMF (relation type not given).
  K6958_17065 [expI] is linked to K6958_17070 [expR] via N-(3-Oxohexanoyl)-L-homoserine lactone/N-(3-Oxooctanoyl)homoserine lactone.
  K6958_17070 [expR] induces expression of K6958_17065 [expI] and K6958_17070 [expR].
  K6958_17070 [expR] represses expression of K6958_17070 [expR] and rcsA.
  K6958_11125 [rpfF] is linked to pdeR via cis-2-Dodecenoic acid.
  crp induces expression of zur.

[Genes]
  luxS (K6958_16175): S-ribosylhomocysteine lyase [K07173; EC 4.4.1.21]
  hfq (K6958_17975): RNA chaperone Hfq [K03666]
  K6958_11240: anthranilate synthase component 1 [K01657; EC 4.1.3.27]
  K6958_11245: gamma-glutamyl-gamma-aminobutyrate hydrolase family protein [K01658; EC 4.1.3.27]
  K6958_08185: autoinducer synthase [K13061; EC 2.3.1.184]
  aroG (K6958_06995): 3-deoxy-7-phosphoheptulonate synthase AroG [K01626; EC 2.5.1.54]
  K6958_09885: 3-deoxy-7-phosphoheptulonate synthase [K01626; EC 2.5.1.54]
  K6958_16125: 3-deoxy-7-phosphoheptulonate synthase [K01626; EC 2.5.1.54]
  qseC (K6958_20105): two-component system sensor histidine kinase QseC [K07645; EC 2.7.13.3]
  K6958_20100: response regulator [K07666]
  K6958_15255: HAMP domain-containing histidine kinase [K07711; EC 2.7.13.3]
  glrR (K6958_15245): two-component system response regulator GlrR [K07715]
  flhD (K6958_00220): flagellar transcriptional regulator FlhD [K02403]
  flhD (K6958_12210): flagellar transcriptional regulator FlhD [K02403]
  flhC (K6958_00225): flagellar transcriptional regulator FlhC [K02402]
  flhC (K6958_12205): flagellar transcriptional regulator FlhC [K02402]
  kdpE (K6958_06770): two-component system response regulator KdpE [K07667]
  sdiA (K6958_08180): transcriptional regulator SdiA [K07782]
  K6958_01315: branched-chain amino acid ABC transporter substrate-binding protein [K01999]
  livH (K6958_01320): high-affinity branched-chain amino acid ABC transporter permease LivH [K01997]
  K6958_01325: high-affinity branched-chain amino acid ABC transporter permease LivM [K01998]
  livG (K6958_01330): high-affinity branched-chain amino acid ABC transporter ATP-binding protein LivG [K01995]
  livF (K6958_01335): high-affinity branched-chain amino acid ABC transporter ATP-binding protein LivF [K01996]
  K6958_17065: acyl-homoserine-lactone synthase [K22956; EC 2.3.1.184]
  K6958_17070: LuxR family transcriptional regulator [K19734]
  rcsA (K6958_12530): transcriptional regulator RcsA [K07781]
  K6958_11125: crotonase/enoyl-CoA hydratase family protein [K13816]
  pdeR (K6958_11120): cyclic di-GMP phosphodiesterase [K14051; EC 3.1.4.52]
  fadD (K6958_11595): long-chain-fatty-acid--CoA ligase FadD [K01897; EC 6.2.1.3]
  crp (K6958_01815): cAMP-activated global transcriptional regulator CRP [K10914]
  zur (K6958_18545): zinc uptake transcriptional repressor Zur [K09823]
  ribA (K6958_11170): GTP cyclohydrolase II [K01497; EC 3.5.4.25]
  ribD (K6958_05815): bifunctional diaminohydroxyphosphoribosylaminopyrimidine deaminase/5-amino-6-(5-phosphoribosylamino)uracil reductase RibD [K11752; EC 3.5.4.26, 1.1.1.193]
  K6958_08345: efflux transporter outer membrane subunit [K18139]
  K6958_10945: oligopeptide ABC transporter substrate-binding protein OppA [K15580]
  oppA (K6958_11350): oligopeptide ABC transporter substrate-binding protein OppA [K15580]
  K6958_11355: oligopeptide ABC transporter substrate-binding protein OppA [K15580]
  oppB (K6958_11345): oligopeptide ABC transporter permease OppB [K15581]
  oppC (K6958_11340): oligopeptide ABC transporter permease OppC [K15582]
  K6958_11335: ABC transporter ATP-binding protein [K15583]
  oppF (K6958_11330): murein tripeptide/oligopeptide ABC transporter ATP binding protein OppF [K10823]
  K6958_05615: ABC transporter substrate-binding protein [K02035]
  K6958_16585: ABC transporter substrate-binding protein [K02035]
  K6958_05610: ABC transporter permease [K02033]
  K6958_16590: ABC transporter permease [K02033]
  K6958_05605: ABC transporter permease [K02034]
  K6958_16595: D,D-dipeptide ABC transporter permease [K02034]
  K6958_05600: ABC transporter ATP-binding protein [K02031]
  K6958_16600: ABC transporter ATP-binding protein [K02031]
  K6958_05595: ABC transporter ATP-binding protein [K02032]
  K6958_16605: ABC transporter ATP-binding protein [K02032]
  yidC (K6958_20310): membrane protein insertase YidC [K03217]
  secE (K6958_18830): preprotein translocase subunit SecE [K03073]
  secG (K6958_02640): preprotein translocase subunit SecG [K03075]
  secY (K6958_02080): preprotein translocase subunit SecY [K03076]
  yajC (K6958_05790): preprotein translocase subunit YajC [K03210]
  secA (K6958_03995): preprotein translocase subunit SecA [K03070; EC 7.4.2.8]
  ftsY (K6958_01290): signal recognition particle-docking protein FtsY [K03110]
  secB (K6958_19635): protein-export chaperone SecB [K03071]
  ffh (K6958_16160): signal recognition particle protein [K03106; EC 3.6.5.4]

[Compounds on the reference map, across all species]
Oxygen; Orthophosphate; Sulfate; Succinate semialdehyde; 4-Aminobutanoate; L-Noradrenaline; L-Adrenaline; L-Fucose; N-Butyryl-L-homoserine lactone; N-(3-Oxooctanoyl)homoserine lactone; N-Heptanoylhomoserine lactone; N-(3-Hydroxy-7-cis-tetradecenoyl)homoserine lactone; 2-Heptyl-3-hydroxy-quinolone; AI-2; 3',5'-Cyclic diGMP; CAI-1; N-Acyl-L-homoserine lactone; cis-11-Methyl-2-dodecenoic acid; 2-Heptyl-4(1H)-quinolone; N-(4-Coumaroyl)-L-homoserine lactone; (4S)-4-Hydroxy-5-phosphooxypentane-2,3-dione; N-(3-Hydroxybutanoyl)-L-homoserine lactone; N-Hexanoyl-L-homoserine lactone; N-(3-Oxohexanoyl)-L-homoserine lactone; N-Octanoyl-L-homoserine lactone; N-3-Hydroxyoctanoyl-L-homoserine lactone; N-3-Oxo-dodecanoyl-L-homoserine lactone; cis-2-Dodecenoic acid; AIP-1; CSP; CSP; Blp; SHP2; SHP3; cCF10; iCF10; cAD1; iAD1; ComX pheromone; PhrA pentapeptide; PhrC pentapeptide; PhrE pentapeptide; PhrF pentapeptide; PhrG pentapeptide; PhrH pentapeptide; PhrK pentapeptide; NprX peptide; PapR peptide; AIP-2; AIP-3; AIP-4; AgrD peptide; AgrD1 peptide; GBAP; R-THMF

[Related pathways]
  Flagellar assembly
